Molybdopterin biosynthesis in Photobacterium lutimaris

Class: Cofactor biosynthesis. Proteins placed by automatic annotation (unreviewed entries).

Member: molybdopterin synthase (EC 2.8.1.12). Genes: C9I99_08935 (A0A2T3J269)
  2 [molybdopterin-synthase sulfur-carrier protein]-C-terminal-Gly-aminoethanethioate + cyclic pyranopterin phosphate + H2O = molybdopterin + 2 [molybdopterin-synthase sulfur-carrier protein]-C-terminal Gly-Gly + 2 H(+) [RHEA:26333]
Member: molybdopterin adenylyltransferase (EC 2.7.7.75). Genes: C9I99_11245 (A0A2T3IZJ7)
  molybdopterin + ATP + H(+) = adenylyl-molybdopterin + diphosphate [RHEA:31331]
Member: molybdopterin molybdotransferase (EC 2.10.1.1). Genes: C9I99_25200 (A0A2T3ILV6), C9I99_06505 (A0A2T3J0Y6)
  adenylyl-molybdopterin + molybdate = Mo-molybdopterin + AMP + H(+) [RHEA:35047]
Member: GTP 3',8-cyclase (EC 4.1.99.22). Genes: moaA (C9I99_08950, A0A2T3J2D2)
  GTP + AH2 + S-adenosyl-L-methionine = (8S)-3',8-cyclo-7,8-dihydroguanosine 5'-triphosphate + 5'-deoxyadenosine + L-methionine + A + H(+) [RHEA:49576]
Member: cyclic pyranopterin monophosphate synthase (EC 4.6.1.17). Genes: moaC (C9I99_08945, A0A2T3J286)
  (8S)-3',8-cyclo-7,8-dihydroguanosine 5'-triphosphate = cyclic pyranopterin phosphate + diphosphate [RHEA:49580]
Other members. Genes: C9I99_08940 (A0A2T3J272)
